L-arginine biosynthesis in Schaalia georgiae F0490

Class: Amino-acid biosynthesis. Proteins placed by automatic annotation (unreviewed entries).

Sub-pathway: carbamoyl phosphate from bicarbonate
Step 1 of 1: carbamoyl-phosphate synthase (glutamine-hydrolyzing) (EC 6.3.5.5); carbamoyl-phosphate synthase (ammonia) (EC 6.3.4.16). Genes: carB (HMPREF1317_1524, J1HMZ4)
  hydrogencarbonate + L-glutamine + 2 ATP + H2O = carbamoyl phosphate + L-glutamate + 2 ADP + phosphate + 2 H(+) [RHEA:18633]
  hydrogencarbonate + NH4(+) + 2 ATP = carbamoyl phosphate + 2 ADP + phosphate + 2 H(+) [RHEA:18029]

Sub-pathway: L-arginine from L-ornithine and carbamoyl phosphate
Step 2 of 3: argininosuccinate synthase (EC 6.3.4.5). Genes: argG (HMPREF1317_2109, J1H5Z5)
  L-citrulline + L-aspartate + ATP = 2-(N(omega)-L-arginino)succinate + AMP + diphosphate + H(+) [RHEA:10932]

Not placed at a step:
Other members. Genes: argR (HMPREF1317_2108, J0N2I9), argH (HMPREF1317_2111, J1H6T1)
